Pentose and glucuronate interconversion in Corynebacterium frankenforstense DSM 45800

Class: Carbohydrate metabolism. Proteins placed by automatic annotation (unreviewed entries).

Member: glucuronate isomerase (EC 5.3.1.12). Genes: CFRA_09500 (A0A1L7CUA5)
  D-glucuronate = D-fructuronate [RHEA:13049]
